Organism: Actinobacillus lignieresii. Proteins placed by automatic annotation (unreviewed entries).

Member: 3-hydroxyacyl-CoA dehydrogenase (EC 1.1.1.35). Genes: fadJ (NCTC4191_00409, A0A380TTF5)
  a (3S)-3-hydroxyacyl-CoA + NAD(+) = a 3-oxoacyl-CoA + NADH + H(+) [RHEA:22432]

Pathway: fatty acid beta-oxidation (lipid metabolism) in Actinobacillus lignieresii.
